A KEGG organism pathway
Organism: Nostoc sp. CENA543 (Prokaryotes > Bacteria > Cyanobacteriota > Nostoc)
Projected from a reference pathway through KEGG orthologs, so not all of it need apply to this organism.

Reaction sequence 1 (genes listed for only part of it):
1) Geranylgeranyl diphosphate => Prephytoene diphosphate. 2 Geranylgeranyl diphosphate <=> Diphosphate + Prephytoene diphosphate (R02065, EC 2.5.1.32). Catalysed by 15-cis-phytoene synthase: CLI64_05540.
2) Prephytoene diphosphate => 15-cis-Phytoene. Prephytoene diphosphate <=> Diphosphate + 15-cis-Phytoene (R04218, EC 2.5.1.32). Catalysed by 15-cis-phytoene synthase: CLI64_05540.
3) 15-cis-Phytoene => 15,9'-dicis-Phytofluene. 15-cis-Phytoene + Plastoquinone <=> 15,9'-dicis-Phytofluene + Plastoquinol (R09653, EC 1.3.5.5). Catalysed by 15-cis-phytoene desaturase: pds (CLI64_05545).
4) 15,9'-dicis-Phytofluene => 9,15,9'-tricis-zeta-Carotene. 15,9'-dicis-Phytofluene + Plastoquinone <=> 9,15,9'-tricis-zeta-Carotene + Plastoquinol (R09654, EC 1.3.5.5). Catalysed by 15-cis-phytoene desaturase: pds.
5) 9,15,9'-tricis-zeta-Carotene <=> 9,9'-dicis-zeta-Carotene (R09655, EC 5.2.1.12). Catalysed by zeta-carotene isomerase: CLI64_04270.
6) 9,9'-dicis-zeta-Carotene => 7,9,9'-tricis-Neurosporene. 9,9'-dicis-zeta-Carotene + Quinone <=> 7,9,9'-tricis-Neurosporene + Hydroquinone (R09656, EC 1.3.5.6). Catalysed by zeta-carotene desaturase: zds (CLI64_24205).
7) 7,9,9'-tricis-Neurosporene => 7,9,7',9'-tetracis-Lycopene. 7,9,9'-tricis-Neurosporene + Quinone <=> 7,9,7',9'-tetracis-Lycopene + Hydroquinone (R09658, EC 1.3.5.6). Catalysed by zeta-carotene desaturase: zds.
8) 7,9,7',9'-tetracis-Lycopene <=> Lycopene (R07512, EC 5.2.1.13). Catalysed by prolycopene isomerase: crtH (CLI64_01070).
9) From the product of step 2: 15-cis-Phytoene => all-trans-Phytofluene. Reaction R09692. No gene is listed for this step.
10) all-trans-Phytofluene => all-trans-zeta-Carotene. all-trans-Phytofluene + Acceptor <=> all-trans-zeta-Carotene + Reduced acceptor (R04787, EC 1.3.5.5). Catalysed by 15-cis-phytoene desaturase: pds.
11) all-trans-zeta-Carotene => all-trans-Neurosporene. all-trans-zeta-Carotene + Reduced acceptor + Oxygen <=> all-trans-Neurosporene + 2 H2O + Acceptor (R04798, EC 1.3.5.6). Catalysed by zeta-carotene desaturase: zds.
12) all-trans-Neurosporene => Lycopene. all-trans-Neurosporene + Reduced acceptor + Oxygen <=> Lycopene + Acceptor + 2 H2O (R04800, EC 1.3.5.6). Catalysed by zeta-carotene desaturase: zds.

Reaction sequence 2:
1) Lycopene <=> gamma-Carotene (R05341, EC 5.5.1.19). Catalysed by lycopene cyclase CruA: CLI64_02720; lycopene cyclase CruP: CLI64_02995.
2) gamma-Carotene <=> beta-Carotene (R03824, EC 5.5.1.19). Catalysed by lycopene cyclase CruA: CLI64_02720; lycopene cyclase CruP: CLI64_02995.
3) beta-Carotene => beta-Cryptoxanthin. beta-Carotene + 2 Reduced ferredoxin + H+ + Oxygen <=> beta-Cryptoxanthin + 2 Oxidized ferredoxin + H2O (R07558, EC 1.14.13.-). Catalysed by beta-carotene hydroxylase: CLI64_24880.
4) beta-Cryptoxanthin => Zeaxanthin. beta-Cryptoxanthin + 2 Reduced ferredoxin + H+ + Oxygen <=> Zeaxanthin + 2 Oxidized ferredoxin + H2O (R07559, EC 1.14.13.-). Catalysed by beta-carotene hydroxylase: CLI64_24880.

Further reactions:
beta-Carotene => Echinenone. beta-Carotene + 2 Reduced acceptor + 2 Oxygen <=> Echinenone + 2 Acceptor + 3 H2O (R05345, EC 1.14.99.63). Catalysed by beta-carotene/zeaxanthin 4-ketolase: CLI64_28530.
Echinenone => Canthaxanthin. Echinenone + 2 Reduced acceptor + 2 Oxygen <=> Canthaxanthin + 2 Acceptor + 3 H2O (R07563, EC 1.14.99.63). Catalysed by beta-carotene/zeaxanthin 4-ketolase: CLI64_28530.
Prephytoene diphosphate => 15-cis-Phytoene. Prephytoene diphosphate <=> all-trans-Phytoene + Diphosphate (R07270, EC 2.5.1.32). Catalysed by 15-cis-phytoene synthase: CLI64_05540.
15-cis-Phytoene => all-trans-Phytofluene. all-trans-Phytoene + Acceptor <=> all-trans-Phytofluene + Reduced acceptor (R04786, EC 1.3.5.5). Catalysed by 15-cis-phytoene desaturase: pds.
gamma-Carotene => Chlorobactene. gamma-Carotene + 2 Acceptor <=> Chlorobactene + 2 Reduced acceptor (R07541, EC 1.3.99.39). Catalysed by carotenoid phi-ring synthase / carotenoid chi-ring synthase: CLI64_17100.
(2'S)-Deoxymyxol 2'-alpha-L-fucoside <=> (3R,2'S)-Myxol 2'-alpha-L-fucoside (R07556, EC 1.14.13.-). Catalysed by beta-carotene hydroxylase: CLI64_24880.
(3R,2'S)-Myxol 2'-alpha-L-fucoside => (3S,2'S)-4-Ketomyxol 2'-alpha-L-fucoside. (3R,2'S)-Myxol 2'-alpha-L-fucoside + 2 Reduced acceptor + 2 Oxygen <=> (3S,2'S)-4-Ketomyxol 2'-alpha-L-fucoside + 2 Acceptor + 3 H2O (R07557, EC 1.14.99.64). Catalysed by beta-carotene/zeaxanthin 4-ketolase: CLI64_28530.
(2'S)-Deoxymyxol 2'-(2,4-di-O-methyl-alpha-L-fucoside) <=> (3R,2'S)-Myxol 2'-(2,4-di-O-methyl-alpha-L-fucoside) (R07554, EC 1.14.13.-). Catalysed by beta-carotene hydroxylase: CLI64_24880.
beta-Carotene => beta-Isorenieratene. beta-Carotene + 2 Acceptor <=> beta-Isorenieratene + 2 Reduced acceptor (R07857, EC 1.3.99.39). Catalysed by carotenoid phi-ring synthase / carotenoid chi-ring synthase: CLI64_17100.
beta-Isorenieratene => Isorenieratene. beta-Isorenieratene + 2 Acceptor <=> Isorenieratene + 2 Reduced acceptor (R07858, EC 1.3.99.39). Catalysed by carotenoid phi-ring synthase / carotenoid chi-ring synthase: CLI64_17100.
beta-Carotene <=> Echinenone (R12179). Catalysed by beta-carotene ketolase (CrtO type): CLI64_14680.
Echinenone => 3'-Hydroxyechinenone. Echinenone + 2 Reduced ferredoxin + H+ + Oxygen <=> 3'-Hydroxyechinenone + 2 Oxidized ferredoxin + H2O (R07561, EC 1.14.13.-). Catalysed by beta-carotene hydroxylase: CLI64_24880.
3'-Hydroxyechinenone => Phoenicoxanthin. 3'-Hydroxyechinenone + 2 Reduced acceptor + 2 Oxygen <=> Phoenicoxanthin + 2 Acceptor + 3 H2O (R07566, EC 1.14.99.64). Catalysed by beta-carotene/zeaxanthin 4-ketolase: CLI64_28530.
Adonixanthin => Astaxanthin. Adonixanthin + 2 Reduced acceptor + 2 Oxygen <=> Astaxanthin + 2 Acceptor + 3 H2O (R07573, EC 1.14.99.64). Catalysed by beta-carotene/zeaxanthin 4-ketolase: CLI64_28530.
3-Hydroxyechinenone => Phoenicoxanthin. 3-Hydroxyechinenone + 2 Reduced acceptor + 2 Oxygen <=> Phoenicoxanthin + 2 Acceptor + 3 H2O (R07567, EC 1.14.99.63). Catalysed by beta-carotene/zeaxanthin 4-ketolase: CLI64_28530.
Echinenone <=> Canthaxanthin (R12180). Catalysed by beta-carotene ketolase (CrtO type): CLI64_14680.
Zeaxanthin => Adonixanthin. Zeaxanthin + 2 Reduced acceptor + 2 Oxygen <=> Adonixanthin + 2 Acceptor + 3 H2O (R07571, EC 1.14.99.64). Catalysed by beta-carotene/zeaxanthin 4-ketolase: CLI64_28530.
beta-Cryptoxanthin => 3'-Hydroxyechinenone. beta-Cryptoxanthin + 2 Reduced acceptor + 2 Oxygen <=> 3'-Hydroxyechinenone + 2 Acceptor + 3 H2O (R07564, EC 1.14.99.63). Catalysed by beta-carotene/zeaxanthin 4-ketolase: CLI64_28530.
beta-Cryptoxanthin => 3-Hydroxyechinenone. beta-Cryptoxanthin + 2 Reduced acceptor + 2 Oxygen <=> 3-Hydroxyechinenone + 2 Acceptor + 3 H2O (R07565, EC 1.14.99.64). Catalysed by beta-carotene/zeaxanthin 4-ketolase: CLI64_28530.

The pathway described above: Carotenoid biosynthesis - Nostoc sp. CENA543
KEGG pathway noe00906
Class: Metabolism > Metabolism of terpenoids and polyketides

Modules complete in this genome:
Lycopene biosynthesis, geranylgeranyl-PP => lycopene (M00097)
Zeaxanthin biosynthesis, lycopene => beta-carotene => zeaxanthin (M01045)
